Propanoate degradation in Mycobacterium cookii

Class: Organic acid metabolism. Proteins placed by automatic annotation (unreviewed entries).

Member: aconitate hydratase (EC 4.2.1.3); 2-methylisocitrate dehydratase (EC 4.2.1.99). Genes: acn (MCOO_05250, A0A7I7KQS5)
  citrate = D-threo-isocitrate [RHEA:10336]
  (2S,3R)-3-hydroxybutane-1,2,3-tricarboxylate = 2-methyl-cis-aconitate + H2O [RHEA:17941]
Member: methylisocitrate lyase (EC 4.1.3.30). Genes: prpB (MCOO_19960, A0A7I7KWN5)
  (2S,3R)-3-hydroxybutane-1,2,3-tricarboxylate = pyruvate + succinate [RHEA:16809]
Member: 2-methylisocitrate dehydratase (EC 4.2.1.99). Genes: leuC (MCOO_49450, A0A7I7L3H3)
  (2S,3R)-3-hydroxybutane-1,2,3-tricarboxylate = 2-methyl-cis-aconitate + H2O [RHEA:17941]
